A KEGG organism pathway
Organism: Dyella terrae (Prokaryotes > Bacteria > other Gammaproteobacteria > Dyella)
The steps and any description are KEGG's general ones. This genome's genes are matched to them by orthology.

[Reaction sequence 1 (genes listed for only part of it)]
Step 1: UDP-N-acetyl-alpha-D-glucosamine => UDP-3-O-(3-hydroxytetradecanoyl)-N-acetylglucosamine. (3R)-3-Hydroxytetradecanoyl-[acyl-carrier protein] + UDP-N-acetyl-alpha-D-glucosamine <=> Acyl-carrier protein + UDP-3-O-(3-hydroxytetradecanoyl)-N-acetylglucosamine (R04567, EC 2.3.1.129). Catalysed by UDP-N-acetylglucosamine acyltransferase: DYST_04478.
Step 2: UDP-3-O-(3-hydroxytetradecanoyl)-N-acetylglucosamine => UDP-3-O-(3-hydroxytetradecanoyl)-D-glucosamine. UDP-3-O-(3-hydroxytetradecanoyl)-N-acetylglucosamine + H2O <=> UDP-3-O-(3-hydroxytetradecanoyl)-D-glucosamine + Acetate (R04587, EC 3.5.1.108). Catalysed by UDP-3-O-[3-hydroxymyristoyl] N-acetylglucosamine deacetylase: DYST_03901.
Step 3: UDP-3-O-(3-hydroxytetradecanoyl)-D-glucosamine => UDP-2,3-bis(3-hydroxytetradecanoyl)glucosamine. UDP-3-O-(3-hydroxytetradecanoyl)-D-glucosamine + (3R)-3-Hydroxytetradecanoyl-[acyl-carrier protein] <=> UDP-2,3-bis(3-hydroxytetradecanoyl)glucosamine + Acyl-carrier protein (R04550, EC 2.3.1.191). Catalysed by UDP-3-O-[3-hydroxymyristoyl] glucosamine N-acyltransferase: DYST_04480.
Step 4: UDP-2,3-bis(3-hydroxytetradecanoyl)glucosamine => Lipid X. UDP-2,3-bis(3-hydroxytetradecanoyl)glucosamine + H2O <=> UMP + Lipid X (R04549, EC 3.6.1.54). Catalysed by UDP-2,3-diacylglucosamine hydrolase: DYST_04594.
Step 5: UDP-2,3-bis(3-hydroxytetradecanoyl)glucosamine + Lipid X => Lipid A disaccharide. UDP-2,3-bis(3-hydroxytetradecanoyl)glucosamine + Lipid X <=> UDP + Lipid A disaccharide (R04606, EC 2.4.1.182). Catalysed by lipid-A-disaccharide synthase: DYST_04477.
Step 6: Lipid A disaccharide => 2,3,2'3'-Tetrakis(3-hydroxytetradecanoyl)-D-glucosaminyl-1,6-beta-D-glucosamine 1,4'-bisphosphate. ATP + Lipid A disaccharide <=> ADP + 2,3,2'3'-Tetrakis(3-hydroxytetradecanoyl)-D-glucosaminyl-1,6-beta-D-glucosamine 1,4'-bisphosphate (R04657, EC 2.7.1.130). Catalysed by tetraacyldisaccharide 4'-kinase: DYST_04871.
Step 7: 2,3,2'3'-Tetrakis(3-hydroxytetradecanoyl)-D-glucosaminyl-1,6-beta-D-glucosamine 1,4'-bisphosphate => 3-Deoxy-D-manno-octulosonyl-lipid IV(A). 2,3,2'3'-Tetrakis(3-hydroxytetradecanoyl)-D-glucosaminyl-1,6-beta-D-glucosamine 1,4'-bisphosphate + CMP-3-deoxy-D-manno-octulosonate <=> 3-Deoxy-D-manno-octulosonyl-lipid IV(A) + CMP (R04658, EC 2.4.99.12). Catalysed by 3-deoxy-D-manno-octulosonic-acid transferase: DYST_02435.
Step 8: 3-Deoxy-D-manno-octulosonyl-lipid IV(A) => KDO2-lipid IVA. 3-Deoxy-D-manno-octulosonyl-lipid IV(A) + CMP-3-deoxy-D-manno-octulosonate <=> KDO2-lipid IVA + CMP (R05074, EC 2.4.99.13). Catalysed by 3-deoxy-D-manno-octulosonic-acid transferase: DYST_02435.
Step 9: KDO2-lipid IVA => Lauroyl-KDO2-lipid IV(A). Dodecanoyl-[acyl-carrier protein] + KDO2-lipid IVA <=> Lauroyl-KDO2-lipid IV(A) + Acyl-carrier protein (R05146, EC 2.3.1.241). Catalysed by Kdo2-lipid IVA lauroyltransferase/acyltransferase: DYST_02436, DYST_03201.
Step 10: Lauroyl-KDO2-lipid IV(A) => KDO2-lipid A. Reaction R05075. No gene is listed for this step.

[Further reactions]
- 3-Deoxy-D-manno-octulosonyl-lipid IV(A) => 4-O-Phospho-alpha-Kdo-(2->6)-lipid IVA. 3-Deoxy-D-manno-octulosonyl-lipid IV(A) + ATP <=> 4-O-Phospho-alpha-Kdo-(2->6)-lipid IVA + ADP (R09767, EC 2.7.1.166). Catalysed by 3-deoxy-D-manno-octulosonic acid kinase: DYST_04875.
- KDO2-lipid A => (S)-2-Hydroxymyristate-modified lipid A. KDO2-lipid A + 2-Oxoglutarate + Oxygen <=> (S)-2-Hydroxymyristate-modified lipid A + Succinate + CO2 (R12210, EC 1.14.11.-). Catalysed by beta-hydroxylase: DYST_04607.
- D-Arabinose 5-phosphate => 3-Deoxy-D-manno-octulosonate 8-phosphate. 3-Deoxy-D-manno-octulosonate 8-phosphate + Orthophosphate <=> Phosphoenolpyruvate + D-Arabinose 5-phosphate + H2O (R03254, EC 2.5.1.55). Catalysed by 2-dehydro-3-deoxyphosphooctonate aldolase (KDO 8-P synthase): DYST_01033.
- 3-Deoxy-D-manno-octulosonate 8-phosphate => 3-Deoxy-D-manno-octulosonate. 3-Deoxy-D-manno-octulosonate 8-phosphate + H2O <=> 3-Deoxy-D-manno-octulosonate + Orthophosphate (R03350, EC 3.1.3.45). Catalysed by 3-deoxy-D-manno-octulosonate 8-phosphate phosphatase (KDO 8-P phosphatase): DYST_04136.
- 3-Deoxy-D-manno-octulosonate => CMP-3-deoxy-D-manno-octulosonate. CTP + 3-Deoxy-D-manno-octulosonate <=> Diphosphate + CMP-3-deoxy-D-manno-octulosonate (R03351, EC 2.7.7.38). Catalysed by 3-deoxy-manno-octulosonate cytidylyltransferase (CMP-KDO synthetase): DYST_00423.
- Octadecanoyl-[acyl-carrier protein] + H. pylori KDO2-lipid IVA <=> Stearoyl-KDO2-lipid IVA + Acyl-carrier protein (R12193, EC 2.3.1.-). Catalysed by Kdo2-lipid IVA lauroyltransferase/acyltransferase: DYST_02436, DYST_03201.
- D-Arabinose 5-phosphate <=> D-Ribulose 5-phosphate (R01530, EC 5.3.1.13). Catalysed by arabinose-5-phosphate isomerase: DYST_04137.
- 3-Deoxy-D-manno-octulosonyl-lipid IV(A) + CMP-3-deoxy-D-manno-octulosonate <=> Di[3-deoxy-D-manno-octulosonyl]-lipid IV(A) + CMP (R06285, EC 2.4.99.13). Catalysed by 3-deoxy-D-manno-octulosonic-acid transferase: DYST_02435.

The pathway described above: Lipopolysaccharide biosynthesis - Dyella terrae
KEGG pathway dta00540
Class: Metabolism > Glycan biosynthesis and metabolism
